ONIVA10G01080 targets (part 5 of 6)
Oryza nivara, PlantRegMap

Method: promoter scan with the factor's binding motif, no further support

Genes with the motif in their promoter, continued:
ONIVA04G19370, ONIVA03G29250, ONIVA02G37290, ONIVA02G11380, ONIVA01G15500, ONIVA04G13930, ONIVA07G17660, ONIVA03G14120, ONIVA07G22270, ONIVA09G01210, ONIVA01G29430, ONIVA09G09940, ONIVA07G23690, ONIVA01G15930, ONIVA01G12840, ONIVA03G39440, ONIVA12G04180, ONIVA05G14890, ONIVA01G34050, ONIVA04G01680, ONIVA01G39580, ONIVA02G08050, ONIVA08G07510, ONIVA12G04120, ONIVA07G14440,
ONIVA02G02730, ONIVA11G05940, ONIVA08G26410, ONIVA03G39590, ONIVA04G12510, ONIVA03G04180, ONIVA03G35200, ONIVA01G04780, ONIVA02G01370, ONIVA03G00970, ONIVA11G10130, ONIVA01G02010, ONIVA07G19650, ONIVA02G02510, ONIVA03G18840, ONIVA07G14800, ONIVA03G37020, ONIVA01G17900, ONIVA04G20100, ONIVA08G07460, ONIVA05G17190, ONIVA02G20330, ONIVA03G41750, ONIVA02G40770, ONIVA11G05710,
ONIVA10G19900, ONIVA09G17290, ONIVA02G04560, ONIVA08G16590, ONIVA04G12890, ONIVA01G19260, ONIVA02G13700, ONIVA12G08720, ONIVA04G23710, ONIVA08G08640, ONIVA11G12900, ONIVA12G03980, ONIVA04G25420, ONIVA01G09340, ONIVA09G15190, EPlONIG00000000403, ONIVA02G13800, ONIVA01G38180, ONIVA02G35100, ONIVA02G21400, ONIVA04G27670, ONIVA03G08420, ONIVA06G28230, ONIVA01G34320, ONIVA02G20140,
ONIVA03G16380, ONIVA01G32400, ONIVA02G38610, ONIVA03G18830, ONIVA09G16070, ONIVA12G11240, ONIVA01G01520, ONIVA07G26750, ONIVA01G24420, ONIVA09G10650, EPlONIG00000001456, ONIVA02G38140, EPlONIG00000000265, ONIVA08G13620, ONIVA06G14550, ONIVA07G01160, ONIVA07G07140, ONIVA06G17980, ONIVA08G01130, ONIVA03G43110, ONIVA01G44010, ONIVA04G02930, ONIVA06G05390, ONIVA05G26750, ONIVA03G32090,
ONIVA05G16290, ONIVA03G30340, ONIVA08G21490, ONIVA02G15040, ONIVA02G31440, ONIVA07G17950, ONIVA06G05480, ONIVA07G26170, ONIVA03G05140, ONIVA10G08530, ONIVA03G17880, EPlONIG00000001690, ONIVA06G01940, ONIVA12G13740, ONIVA05G02450, ONIVA07G19230, ONIVA02G33380, ONIVA08G04970, ONIVA08G09050, ONIVA04G17850, ONIVA04G22290, ONIVA11G12050, ONIVA02G18780, ONIVA10G06300, ONIVA01G51600,
ONIVA04G28050, ONIVA06G00190, ONIVA10G16800, ONIVA02G24080, ONIVA08G05080, ONIVA07G12810, ONIVA12G01050, ONIVA08G07310, ONIVA04G25860, ONIVA02G13790, ONIVA01G33350, ONIVA06G11010, ONIVA03G21100, ONIVA05G09230, ONIVA09G05470, ONIVA07G12490, ONIVA04G12270, ONIVA04G14610, ONIVA03G33510, ONIVA01G30580, ONIVA10G11840, ONIVA06G14410, ONIVA03G06710, ONIVA01G28780, ONIVA12G10870,
ONIVA02G23980, ONIVA06G23650, ONIVA06G07310, ONIVA05G16830, EPlONIG00000000937, ONIVA06G12360, ONIVA03G09130, ONIVA01G40600, ONIVA02G35510, ONIVA12G03370, ONIVA06G06890, ONIVA08G18520, ONIVA03G18190, ONIVA10G09080, ONIVA02G06430, ONIVA02G21450, ONIVA04G30050, ONIVA03G18230, ONIVA02G25890, ONIVA09G13690, ONIVA02G40260, ONIVA04G10080, ONIVA06G25910, ONIVA01G08170, ONIVA02G05530,
ONIVA01G34720, ONIVA03G29930, ONIVA02G37770, ONIVA12G18810, ONIVA09G19550, ONIVA09G03860, ONIVA12G15660, ONIVA05G22040, ONIVA06G02030, ONIVA06G12310, ONIVA07G20910, ONIVA02G03020, ONIVA05G08880, ONIVA04G05320, ONIVA07G27250, ONIVA07G20110, ONIVA10G15200, ONIVA03G04250, ONIVA07G19820, ONIVA06G30510, ONIVA07G26290, ONIVA03G01440, ONIVA03G03870, ONIVA02G35060, ONIVA03G09190,
ONIVA07G25080, ONIVA06G25680, ONIVA08G25750, ONIVA03G38910, ONIVA09G08360, ONIVA01G39510, ONIVA08G07150, ONIVA06G01230, ONIVA12G16560, ONIVA09G00640, ONIVA03G26540, ONIVA02G18970, ONIVA06G11610, ONIVA01G01990, ONIVA05G18070, ONIVA11G18300, ONIVA02G05770, ONIVA03G12840, ONIVA05G07080, ONIVA08G13010, ONIVA02G28120, ONIVA04G01780, ONIVA12G03490, ONIVA09G17940, ONIVA03G24770,
ONIVA01G35600, ONIVA03G08530, ONIVA02G03380, ONIVA07G24810, ONIVA11G05540, ONIVA05G09320, ONIVA02G17660, ONIVA12G17860, ONIVA01G50650, ONIVA09G10680, ONIVA02G04980, ONIVA05G07200, ONIVA08G07220, ONIVA04G01970, ONIVA02G07860, ONIVA01G22180, ONIVA03G03090, ONIVA05G29950, ONIVA03G17550, ONIVA03G36780, ONIVA03G39170, ONIVA04G22810, ONIVA01G13360, ONIVA03G10790, ONIVA05G29060,
ONIVA07G20870, ONIVA08G01280, ONIVA03G40140, ONIVA08G04410, ONIVA06G08360, ONIVA05G11460, ONIVA12G07790, ONIVA05G04900, ONIVA08G08900, ONIVA10G20330, ONIVA10G07160, ONIVA05G24230, ONIVA04G00680, ONIVA02G35230, ONIVA01G44620, ONIVA03G30710, ONIVA05G19200, ONIVA01G10060, ONIVA01G06850, ONIVA07G15490, EPlONIG00000001838, ONIVA01G12160, ONIVA08G06710, ONIVA04G02670, ONIVA07G11360,
ONIVA01G26030, ONIVA02G06160, ONIVA09G01480, ONIVA06G17850, ONIVA06G21830, ONIVA05G27730, ONIVA03G07750, ONIVA10G05920, ONIVA10G18330, ONIVA07G13800, ONIVA01G52140, ONIVA11G05010, ONIVA01G12530, ONIVA01G24050, ONIVA02G03410, ONIVA07G17470, ONIVA09G02240, ONIVA12G17080, ONIVA01G49160, ONIVA02G27710, ONIVA06G17490, ONIVA07G08640, ONIVA08G15850, ONIVA02G14180, ONIVA01G45820,
ONIVA01G41950, ONIVA03G14720, ONIVA06G24040, ONIVA06G22630, ONIVA05G24400, ONIVA09G06620, ONIVA07G17220, ONIVA10G15710, ONIVA03G03380, ONIVA08G11700, ONIVA08G22280, ONIVA04G17810, ONIVA02G23000, ONIVA01G38250, ONIVA02G33260, ONIVA02G00150, ONIVA03G09760, ONIVA06G17270, ONIVA03G22060, ONIVA10G18460, ONIVA01G14310, ONIVA06G04300, ONIVA07G08010, ONIVA11G23040, ONIVA01G37290,
ONIVA08G20970, ONIVA06G15140, ONIVA08G04740, ONIVA11G23180, EPlONIG00000001020, ONIVA01G12440, ONIVA04G23000, ONIVA01G31590, ONIVA07G26310, ONIVA10G10020, ONIVA01G37620, ONIVA02G39580, ONIVA10G07270, ONIVA04G22220, EPlONIG00000001686, ONIVA07G13330, ONIVA03G02440, ONIVA07G25490, ONIVA08G07000, ONIVA02G35550, ONIVA03G11850, ONIVA04G22110, ONIVA07G24680, ONIVA06G24200, ONIVA03G10260,
ONIVA11G03780, ONIVA04G29290, ONIVA04G27630, ONIVA02G12070, ONIVA06G26750, ONIVA07G23220, ONIVA06G22500, ONIVA08G07430, ONIVA10G22080, ONIVA04G12340, EPlONIG00000000119, ONIVA01G42640, ONIVA07G27070, ONIVA08G00080, ONIVA05G29300, ONIVA03G07940, ONIVA01G48620, ONIVA01G25240, ONIVA01G04860, ONIVA12G15920, ONIVA03G02470, ONIVA11G01020, ONIVA03G09620, ONIVA03G14840, ONIVA03G37000,
ONIVA03G32580, ONIVA05G10440, ONIVA08G09740, ONIVA03G26970, ONIVA12G00090, ONIVA12G16730, ONIVA05G26620, ONIVA12G00630, ONIVA03G11710, ONIVA06G04550, ONIVA04G00300, ONIVA04G11810, ONIVA08G16010, ONIVA12G01010, ONIVA02G09240, ONIVA10G04750, ONIVA05G11650, ONIVA11G16400, ONIVA05G17720, ONIVA08G13640, ONIVA03G03440, ONIVA02G05940, EPlONIG00000000944, EPlONIG00000000860, ONIVA11G21800,
ONIVA09G19130, ONIVA11G13560, EPlONIG00000001091, ONIVA10G14200, ONIVA06G22360, ONIVA07G25990, ONIVA12G01910, ONIVA03G27480, ONIVA04G15370, ONIVA02G26960, ONIVA07G24870, ONIVA01G39500, ONIVA01G41630, ONIVA01G26080, ONIVA04G20250, ONIVA06G13240, ONIVA10G11260, ONIVA07G15780, ONIVA06G24880, ONIVA01G40150, ONIVA06G03460, ONIVA01G09970, ONIVA12G10700, ONIVA10G03010, ONIVA07G01910,
EPlONIG00000000027, ONIVA01G00850, ONIVA02G01740, ONIVA05G03950, ONIVA04G18790, ONIVA10G16890, ONIVA07G22390, ONIVA04G17900, ONIVA01G16120, ONIVA03G07670, ONIVA12G16000, ONIVA10G11380, ONIVA09G05780, ONIVA07G03850, ONIVA11G17980, ONIVA08G07900, ONIVA01G09630, ONIVA06G16400, ONIVA02G29210, EPlONIG00000000742, ONIVA09G12460, ONIVA07G02220, ONIVA10G19560, ONIVA07G06370, EPlONIG00000000837,
ONIVA05G17610, ONIVA01G05930, ONIVA11G07910, ONIVA04G16430, ONIVA02G22590, ONIVA01G23820, ONIVA06G25430, ONIVA01G21720, ONIVA07G18470, ONIVA03G00120, ONIVA01G21270, ONIVA08G01550, ONIVA03G24780, ONIVA11G15400, ONIVA11G05640, ONIVA01G00180, ONIVA03G13960, ONIVA03G28930, ONIVA01G25680, ONIVA06G10490, ONIVA02G15330, ONIVA11G10410, EPlONIG00000000271, ONIVA12G14140, ONIVA03G09690,
ONIVA09G20890, ONIVA11G09910, ONIVA10G03530, EPlONIG00000000950, ONIVA02G10180, ONIVA11G07080, EPlONIG00000001697, ONIVA06G17450, ONIVA11G20480, ONIVA07G21320, ONIVA01G47100, ONIVA02G25560, ONIVA05G15140, ONIVA09G15870, ONIVA10G14560, ONIVA04G05120, ONIVA09G08230, ONIVA05G22270, ONIVA01G06250, ONIVA05G07900, ONIVA05G13660, EPlONIG00000000452, ONIVA05G09840, ONIVA01G27300, ONIVA08G20400,
ONIVA06G27760, ONIVA11G00240, ONIVA10G09130, ONIVA10G00720, ONIVA12G02830, ONIVA08G07970, ONIVA08G02890, ONIVA03G17860, ONIVA06G31470, ONIVA09G19270, ONIVA05G24880, ONIVA03G23800, ONIVA05G06920, ONIVA04G27050, ONIVA03G40150, ONIVA11G09930, ONIVA05G04040, ONIVA12G10750, ONIVA04G09160, ONIVA05G19770, ONIVA11G02140, ONIVA10G08700, ONIVA08G09860, ONIVA02G08270, ONIVA01G31490,
ONIVA04G16630, ONIVA07G09140, ONIVA06G05920, ONIVA01G31010, ONIVA02G30900, ONIVA04G21690, ONIVA12G15320, ONIVA10G11830, ONIVA02G02740, ONIVA08G05880, ONIVA10G08710, ONIVA01G26990, ONIVA01G30040, ONIVA11G01370, ONIVA03G40780, ONIVA10G01440, ONIVA05G10650, ONIVA11G11150, ONIVA02G34580, ONIVA08G14320, ONIVA10G13110, ONIVA12G02770, ONIVA03G02880, ONIVA11G07730, ONIVA03G10030,
ONIVA04G03440, ONIVA09G05590, ONIVA04G11930, ONIVA03G21460, ONIVA03G05090, ONIVA11G19020, ONIVA01G29300, ONIVA01G49530, ONIVA07G26370, ONIVA07G23470, ONIVA03G27410, ONIVA12G18920, ONIVA03G17900, ONIVA12G01740, ONIVA01G43050, ONIVA12G10830, ONIVA04G11880, ONIVA04G11990, ONIVA11G11390, ONIVA06G20810, ONIVA11G08780, ONIVA08G26870, ONIVA01G32770, ONIVA01G28960, ONIVA02G21120,
ONIVA11G10530, ONIVA01G20290, ONIVA07G27300, ONIVA03G00240, ONIVA12G01780, ONIVA04G07690, ONIVA02G20270, ONIVA07G06540, ONIVA07G22980, ONIVA03G15380, ONIVA07G12270, ONIVA11G17860, ONIVA02G29520, ONIVA06G13970, ONIVA09G20200, ONIVA11G12890, ONIVA03G11380, ONIVA03G10690, ONIVA05G22150, ONIVA08G26850, EPlONIG00000000572, ONIVA01G30260, ONIVA07G11460, ONIVA06G02490, ONIVA12G06150,
ONIVA09G09060, ONIVA08G14210, ONIVA04G29040, ONIVA07G04860, ONIVA01G05960, ONIVA09G09160, ONIVA01G17600, ONIVA04G17740, ONIVA06G23880, ONIVA01G00330, ONIVA02G10360, ONIVA06G01980, ONIVA01G35220, ONIVA08G24040, ONIVA02G15580, ONIVA02G28390, ONIVA08G05420, ONIVA07G11070, ONIVA07G20120, ONIVA01G06380, ONIVA06G31400, ONIVA01G15890, ONIVA06G25480, ONIVA07G07900, ONIVA08G05560,
ONIVA08G12680, ONIVA04G14850, ONIVA02G30120, ONIVA03G00450, ONIVA10G05560, ONIVA11G07260, ONIVA01G35910, ONIVA05G11940, ONIVA09G16310, ONIVA03G11820, EPlONIG00000000430, ONIVA09G12980, ONIVA10G20840, ONIVA09G19670, ONIVA06G16960, ONIVA04G08850, ONIVA02G26770, ONIVA04G18070, ONIVA01G44630, ONIVA05G22550, ONIVA01G20700, ONIVA12G17050, ONIVA06G11470, ONIVA01G25760, ONIVA02G14450,
ONIVA03G13160, ONIVA07G21690, ONIVA05G23960, ONIVA02G21060, ONIVA04G05400, ONIVA12G13170, ONIVA03G32460, ONIVA09G18380, ONIVA11G22080, ONIVA08G11970, ONIVA06G24690, ONIVA05G08960, ONIVA08G25580, ONIVA01G27130, ONIVA01G16510, EPlONIG00000001203, ONIVA01G35310, ONIVA05G03250, ONIVA04G07850, ONIVA09G06480, ONIVA10G11440, ONIVA07G07850, ONIVA11G06800, ONIVA12G15700, ONIVA05G25110,
ONIVA09G17360, ONIVA02G36750, ONIVA03G07870, ONIVA02G18830, ONIVA05G10070, ONIVA03G04070, ONIVA01G22030, ONIVA08G22860, ONIVA03G25280, ONIVA03G20630, ONIVA06G30500, ONIVA02G15250, ONIVA04G11940, ONIVA08G07730, ONIVA05G15440, ONIVA06G28870, ONIVA03G11190, ONIVA05G20340, ONIVA08G09230, ONIVA04G19840, ONIVA11G13000, ONIVA11G10320, ONIVA03G10420, ONIVA08G08870, ONIVA01G20800,
ONIVA03G02400, ONIVA10G17440, ONIVA02G22900, ONIVA02G16130, ONIVA01G11380, ONIVA11G06310, ONIVA05G26810, EPlONIG00000001572, ONIVA01G11520, ONIVA02G04330, ONIVA07G09210, ONIVA04G23090, ONIVA04G03320, ONIVA12G10230, ONIVA12G15050, ONIVA05G08390, ONIVA01G02900, ONIVA08G22160, ONIVA05G29210, ONIVA07G01510, ONIVA01G37900, ONIVA08G03150, EPlONIG00000000375, ONIVA07G24010, ONIVA02G28130,
ONIVA02G37930, ONIVA12G08480, ONIVA04G21660, ONIVA08G26840, ONIVA10G18200, ONIVA04G05160, ONIVA01G51550, ONIVA12G00300, ONIVA02G16290, ONIVA03G15970, ONIVA08G19450, ONIVA05G19000, ONIVA06G02660, ONIVA09G11580, ONIVA03G17640, ONIVA06G07900, ONIVA06G11660, ONIVA02G10520, ONIVA03G32490, ONIVA05G13920, ONIVA12G12620, ONIVA04G21860, ONIVA02G27010, ONIVA06G05000, ONIVA05G28800,
ONIVA06G19010, ONIVA03G19360, ONIVA01G00550, ONIVA05G26460, ONIVA03G40800, ONIVA03G32270, ONIVA06G26680, ONIVA10G03830, ONIVA12G00380, ONIVA07G18450, ONIVA04G01530, ONIVA08G20210, ONIVA05G17480, ONIVA03G28980, ONIVA02G13240, ONIVA11G01690, ONIVA12G02150, ONIVA06G13020, ONIVA03G32880, ONIVA07G19630, EPlONIG00000000517, ONIVA02G06610, EPlONIG00000000242, ONIVA02G16820, ONIVA05G00620,
ONIVA02G07880, ONIVA03G39220, ONIVA01G11390, ONIVA01G17350, ONIVA06G26370, ONIVA01G46130, ONIVA02G38640, ONIVA04G23470, ONIVA06G04480, ONIVA01G51950, ONIVA11G15210, ONIVA04G06720, ONIVA10G07140, ONIVA02G24540, ONIVA05G26570, ONIVA01G18500, ONIVA09G13950, ONIVA12G02370, ONIVA03G38270, ONIVA06G31120, ONIVA12G09310, ONIVA01G47530, ONIVA07G02440, EPlONIG00000001525, ONIVA01G09610,
ONIVA05G01980, ONIVA02G12380, ONIVA07G04690, ONIVA06G25600, ONIVA06G27480, ONIVA06G03570, ONIVA11G08270, ONIVA01G13610, ONIVA12G11530, ONIVA11G12760, ONIVA11G04640, ONIVA12G14590, ONIVA02G11610, ONIVA01G02890, ONIVA11G06440, EPlONIG00000001682, ONIVA06G04590, ONIVA03G27160, ONIVA08G15960, ONIVA11G13150, ONIVA10G00960, ONIVA01G08030, ONIVA08G03500, ONIVA04G04020, ONIVA02G06960,
ONIVA04G13780, ONIVA09G09520, ONIVA05G01500, ONIVA02G33160, ONIVA02G37660, ONIVA12G13440, ONIVA01G21490, ONIVA06G05340, ONIVA01G52010, ONIVA06G18460, ONIVA04G05800, ONIVA10G19590, ONIVA12G05390, ONIVA03G02110, ONIVA01G38280, ONIVA04G05730, ONIVA01G05060, ONIVA11G16090, ONIVA02G40600, ONIVA12G06500, ONIVA07G15930, ONIVA10G13090, ONIVA12G14310, ONIVA09G07910, ONIVA03G12450,
ONIVA08G13040, ONIVA02G23350, ONIVA01G06950, ONIVA06G14470, ONIVA01G46530, ONIVA01G26300, ONIVA11G17600, ONIVA08G21940, ONIVA01G25710, ONIVA03G40190, ONIVA09G06930, ONIVA07G27090, ONIVA04G05110, ONIVA03G10500, EPlONIG00000000175, ONIVA02G26330, ONIVA11G16420, EPlONIG00000000061, ONIVA09G15800, ONIVA05G04020, ONIVA06G03530, ONIVA07G12470, ONIVA03G08390, ONIVA08G06310, ONIVA10G20630,
ONIVA02G32350, ONIVA07G25170, ONIVA06G05300, ONIVA02G33330, ONIVA01G32640, ONIVA03G22620, ONIVA01G23490, ONIVA07G08740, ONIVA01G35880, ONIVA08G01770, ONIVA04G24080, ONIVA04G03740, ONIVA06G12520, ONIVA02G05870, ONIVA01G25900, ONIVA01G45000, ONIVA06G07850, ONIVA01G07020, ONIVA03G41550, ONIVA08G25870, ONIVA06G21040, ONIVA06G27060, ONIVA06G08520, ONIVA03G18280, ONIVA06G20500,
ONIVA01G50500, ONIVA05G10870, ONIVA09G01690, ONIVA03G20540, ONIVA06G20590, ONIVA03G40030, ONIVA05G05540, ONIVA01G14100, ONIVA01G34420, ONIVA05G06190, ONIVA06G07020, ONIVA01G18890, ONIVA06G30110, ONIVA11G21540, EPlONIG00000001176, ONIVA08G16530, ONIVA01G08460, ONIVA02G04840, ONIVA04G00510, ONIVA01G31250, ONIVA03G29320, ONIVA10G15820, ONIVA11G23110, ONIVA10G02230, ONIVA04G03770,
ONIVA01G22680, ONIVA02G40310, ONIVA04G06190, ONIVA06G24570, ONIVA09G04790, ONIVA01G26960, ONIVA02G34870, ONIVA05G06040, ONIVA08G21300, ONIVA05G07760, ONIVA06G15700, ONIVA04G12900, ONIVA07G26960, ONIVA06G31040, ONIVA12G02910, ONIVA05G07470, ONIVA03G21680, ONIVA12G02950, ONIVA06G13270, ONIVA05G29140, ONIVA05G22310, ONIVA09G20410, ONIVA02G30630, ONIVA04G23180, ONIVA07G17290,
ONIVA06G11320, ONIVA09G06700, ONIVA06G25100, ONIVA02G12000, ONIVA08G18160, ONIVA05G02550, ONIVA12G15590, ONIVA01G01470, ONIVA05G22600, ONIVA09G18370, ONIVA01G21280, ONIVA03G21270, ONIVA10G10160, ONIVA05G00750, ONIVA01G25830, ONIVA12G10040, ONIVA01G48790, ONIVA04G23790, ONIVA08G09340, ONIVA09G10960, ONIVA08G04260, ONIVA09G03660, ONIVA05G05000, ONIVA04G27790, ONIVA11G15150,
ONIVA02G20730, ONIVA03G40230, ONIVA07G24880, ONIVA03G33990, ONIVA05G29070, ONIVA07G19890, ONIVA02G35680, ONIVA03G00250, EPlONIG00000000945, ONIVA01G43670, ONIVA04G14090, EPlONIG00000000463, ONIVA01G33030, ONIVA05G25640, ONIVA06G06930, ONIVA03G18940, ONIVA08G12310, ONIVA01G44160, ONIVA10G05720, ONIVA01G27490, ONIVA05G06850, ONIVA03G32940, ONIVA04G01630, ONIVA10G08750, ONIVA09G04620,
ONIVA08G23940, ONIVA06G01910, ONIVA07G16770, ONIVA11G22840, ONIVA01G09440, ONIVA02G31530, ONIVA03G07570, ONIVA04G27810, ONIVA10G05310, ONIVA04G21920, ONIVA02G23690, EPlONIG00000000163, ONIVA12G06430, ONIVA07G11030, ONIVA06G09390, ONIVA10G17720, ONIVA11G19680, ONIVA03G26590, ONIVA01G51860, ONIVA08G24640, ONIVA02G02090, ONIVA11G04420, ONIVA04G01130, ONIVA01G41960, ONIVA03G24420,
ONIVA07G04480, ONIVA01G23330, ONIVA11G22000, ONIVA10G11470, ONIVA06G20670, ONIVA10G06430, ONIVA05G15490, ONIVA07G00460, ONIVA07G10000, ONIVA01G30270, ONIVA09G05900, ONIVA01G04150, EPlONIG00000001323, ONIVA06G31210, ONIVA01G14790, ONIVA09G03100, ONIVA02G24520, ONIVA12G07830, ONIVA08G16390, ONIVA06G03930, ONIVA03G14790, EPlONIG00000000619, EPlONIG00000000881, ONIVA06G00880, ONIVA05G10180,
ONIVA02G14560, ONIVA01G27770, ONIVA04G03710, ONIVA10G03660, ONIVA03G01990, ONIVA12G03720, ONIVA08G23580, ONIVA02G39200, ONIVA06G04520, ONIVA04G05460, ONIVA01G45500, ONIVA02G01280, ONIVA10G03210, ONIVA01G02340, ONIVA10G01790, ONIVA01G12660, ONIVA06G00240, ONIVA02G28000, ONIVA10G20410, ONIVA03G10850, ONIVA11G18870, ONIVA08G18590, ONIVA12G01650, ONIVA01G07700, ONIVA05G30030,
ONIVA03G41090, ONIVA10G10150, ONIVA08G26580, ONIVA11G08440, ONIVA08G23100, ONIVA06G17540, EPlONIG00000001063, ONIVA06G19550, ONIVA09G20830, ONIVA07G13350, ONIVA01G09520, ONIVA04G27420, EPlONIG00000001011, ONIVA04G11060, ONIVA06G30560, ONIVA12G03100, ONIVA06G12850, ONIVA04G14770, ONIVA02G39890, ONIVA11G10770, ONIVA03G37940, ONIVA05G08480, ONIVA04G12280, ONIVA05G12610, ONIVA11G19230,
ONIVA02G04910, ONIVA11G15180, ONIVA08G11280, ONIVA05G10320, ONIVA06G14460, ONIVA08G20910, ONIVA10G15360, ONIVA08G05130, ONIVA11G12740, ONIVA04G06900, ONIVA05G10920, ONIVA05G12100, ONIVA01G18960, ONIVA02G17150, ONIVA10G05810, ONIVA05G10160, ONIVA05G00510, ONIVA08G12670, ONIVA03G02730, ONIVA02G10430, ONIVA02G10540, ONIVA03G23450, ONIVA12G06020, ONIVA08G02000, ONIVA03G32100,
ONIVA02G35720, ONIVA02G33730, ONIVA09G04650, ONIVA04G23970, ONIVA09G12000, ONIVA02G37740, ONIVA08G07850, ONIVA05G00420, ONIVA01G44840, ONIVA07G22530, EPlONIG00000001716, ONIVA03G34640, ONIVA12G07100, ONIVA05G00200, ONIVA10G20660, ONIVA02G13450, ONIVA04G14980, ONIVA01G16530, ONIVA07G13630, ONIVA01G39100, ONIVA11G13200, ONIVA08G20370, ONIVA02G20670, ONIVA01G30440, ONIVA07G21560,
ONIVA01G19360, ONIVA11G20190, ONIVA06G02980, ONIVA03G14260, ONIVA01G29340, ONIVA03G15020, ONIVA02G28770, ONIVA01G16250, ONIVA02G15150, ONIVA03G01500, ONIVA06G26090, ONIVA07G18070, ONIVA02G10630, ONIVA04G06790, ONIVA06G14080, ONIVA01G19790, ONIVA04G19200, ONIVA09G07380, ONIVA10G17470, ONIVA07G13500, ONIVA12G02700, ONIVA05G05240, ONIVA04G29490, ONIVA01G22190, ONIVA03G05780,
ONIVA01G30470, ONIVA07G24670, ONIVA12G08230, ONIVA10G19440, ONIVA06G28440, ONIVA01G39990, ONIVA04G03560, ONIVA08G15100, ONIVA10G15410, ONIVA03G05860, ONIVA03G03650, ONIVA01G46040, ONIVA03G00100, ONIVA03G33550, ONIVA07G10510, ONIVA06G17470, ONIVA05G00100, ONIVA01G51320, ONIVA01G04160, ONIVA03G41680, ONIVA04G22100, ONIVA03G24750, ONIVA04G26260, ONIVA08G23090, ONIVA04G03480,
ONIVA01G06310, ONIVA03G08910, ONIVA05G14340, ONIVA01G15110, ONIVA02G11460, ONIVA02G24940, EPlONIG00000001007, ONIVA10G19410, ONIVA04G01450, ONIVA01G39870, EPlONIG00000000758, ONIVA02G39760, ONIVA05G16020, ONIVA06G05260, ONIVA07G16420, ONIVA08G22190, ONIVA08G05290, ONIVA01G28400, ONIVA04G14950, ONIVA01G46960, ONIVA09G05510, ONIVA02G20220, ONIVA01G49200, ONIVA05G04730, ONIVA08G23400,
ONIVA08G26400, ONIVA08G23010, ONIVA03G11860, ONIVA04G19030, ONIVA01G26220, ONIVA01G26090, ONIVA02G02630, ONIVA04G21230, EPlONIG00000001526, ONIVA06G12990, ONIVA01G31070, ONIVA07G24370, ONIVA05G03750, ONIVA03G43380, ONIVA03G08500, ONIVA04G19300, ONIVA08G23980, ONIVA04G08400, ONIVA08G03350, ONIVA12G01330, ONIVA07G02160, ONIVA07G03970, ONIVA07G26020, ONIVA07G00160, ONIVA10G17450,
EPlONIG00000000565, ONIVA03G24120, ONIVA06G22280, ONIVA12G00120, ONIVA06G03860, ONIVA05G20840, ONIVA02G02480, ONIVA01G45350, ONIVA04G19040, ONIVA05G27870, ONIVA06G28640, EPlONIG00000001155, ONIVA04G29980, ONIVA09G07940, ONIVA08G06970, ONIVA02G35880, ONIVA02G31400, ONIVA09G15270, ONIVA10G07850, ONIVA03G35070, ONIVA04G18940, ONIVA11G11880, ONIVA08G26430, ONIVA07G11220, ONIVA08G08910,
ONIVA03G35900, ONIVA06G09170, ONIVA04G25890, ONIVA04G10620, ONIVA08G18220, ONIVA01G28120, ONIVA11G16880, ONIVA02G09690, ONIVA06G15940, ONIVA03G12800, ONIVA02G02930, ONIVA02G36040, EPlONIG00000000417, ONIVA01G27810, ONIVA10G18420, ONIVA06G17350, ONIVA05G01310, ONIVA12G03280, ONIVA02G20500, ONIVA03G28940, ONIVA08G11360, ONIVA03G09740, ONIVA11G06610, ONIVA09G15970, ONIVA05G00780,
ONIVA06G03430, ONIVA03G23360, ONIVA04G13940, EPlONIG00000001258, EPlONIG00000000437, ONIVA11G09880, ONIVA02G37460, ONIVA09G00460, ONIVA03G25330, ONIVA05G07980, ONIVA08G17620, ONIVA05G00280, ONIVA01G33420, ONIVA02G08060, ONIVA03G39710, ONIVA12G06480, ONIVA01G39250, EPlONIG00000001006, ONIVA03G26550, ONIVA01G19800, ONIVA06G30790, ONIVA05G12640, ONIVA06G28270, ONIVA10G17490, ONIVA11G18580,
ONIVA02G01830, EPlONIG00000001575, ONIVA07G10640, ONIVA03G21930, ONIVA02G24260, ONIVA02G03920, EPlONIG00000001082, ONIVA09G12910, ONIVA03G14830, ONIVA03G08870, ONIVA01G21090, EPlONIG00000001348, ONIVA01G43200, ONIVA03G24440, ONIVA03G27110, ONIVA05G00440, ONIVA06G06780, ONIVA07G09280, ONIVA08G18700, ONIVA01G47940, ONIVA01G38200, EPlONIG00000000979, ONIVA03G23210, ONIVA03G03220, ONIVA02G17640,
ONIVA01G08970, ONIVA01G05900, ONIVA09G12590, ONIVA12G05200, ONIVA01G46640, ONIVA04G07130, ONIVA06G02820, ONIVA02G39530, EPlONIG00000001180, ONIVA10G16610, ONIVA01G12610, ONIVA12G16810, ONIVA02G34910, ONIVA02G40520, ONIVA01G12950, ONIVA04G18780, ONIVA03G26070, ONIVA08G00120, ONIVA01G50360, ONIVA06G09740, ONIVA02G14500, ONIVA02G05930, ONIVA07G06830, ONIVA07G22830, ONIVA08G17070,
ONIVA03G12390, ONIVA02G32740, ONIVA08G02450, ONIVA07G16750, ONIVA10G02820, ONIVA06G20520, ONIVA07G01110, ONIVA11G05040, ONIVA11G02400, ONIVA01G24210, ONIVA02G29830, ONIVA03G15530, ONIVA09G13740, ONIVA08G18490, ONIVA10G15170, ONIVA07G03030, ONIVA04G13540, ONIVA08G12700, ONIVA03G24510, ONIVA01G07940, ONIVA06G20830, ONIVA06G23230, ONIVA01G12550, ONIVA01G15940, ONIVA05G12740,
ONIVA08G22660, ONIVA02G14290, ONIVA11G03980, ONIVA03G33540, ONIVA06G07770, ONIVA12G12280, ONIVA09G15790, ONIVA05G06980, ONIVA07G03610, ONIVA02G20510, ONIVA01G03260, ONIVA03G24370, ONIVA02G34440, ONIVA06G20200, ONIVA02G32670, ONIVA02G40320, ONIVA02G01820, ONIVA08G20670, ONIVA08G22390, ONIVA01G43490, ONIVA02G35660, ONIVA01G46160, ONIVA03G06940, ONIVA01G27190, ONIVA02G15750,
ONIVA05G26230, ONIVA12G08270, ONIVA08G00060, ONIVA09G12720, ONIVA07G27140, ONIVA04G07520, ONIVA03G36150, ONIVA12G09000, ONIVA01G33340, ONIVA01G47310, ONIVA08G13200, ONIVA10G11190, ONIVA12G05100, ONIVA04G16440, ONIVA04G00170, EPlONIG00000000028, ONIVA06G04810, ONIVA06G14500, ONIVA01G41410, ONIVA06G13440, ONIVA01G29050, ONIVA06G05460, ONIVA04G09210, ONIVA08G24320, ONIVA09G16000,
ONIVA08G17210, ONIVA07G05970, ONIVA02G38990, ONIVA01G29410, ONIVA02G19970, ONIVA01G43260, ONIVA01G00500, ONIVA03G02780, ONIVA11G07670, ONIVA06G28520, ONIVA11G05220, ONIVA08G08260, ONIVA10G14290, ONIVA03G33350, ONIVA09G12510, ONIVA08G20600, ONIVA09G20370, ONIVA12G17640, ONIVA11G13770, ONIVA06G02640, ONIVA09G10560, ONIVA01G45090, ONIVA06G00230, ONIVA03G03810, ONIVA05G10850,
ONIVA01G07780, ONIVA02G32690, ONIVA11G07960, ONIVA04G11180, ONIVA04G05960, ONIVA03G33590, ONIVA03G06080, ONIVA02G14800, ONIVA08G24530, ONIVA06G09670, ONIVA01G12670, ONIVA08G10160, ONIVA09G09820, ONIVA04G06240, ONIVA02G38580, ONIVA06G01160, ONIVA01G07340, ONIVA07G02210, ONIVA03G28660, ONIVA04G14510, ONIVA09G03750, ONIVA11G04750, ONIVA07G04080, ONIVA01G16900, ONIVA01G46980,
ONIVA06G26440, ONIVA02G31900, ONIVA04G07320, ONIVA11G12840, ONIVA11G22280, ONIVA10G08960, ONIVA09G07630, ONIVA05G25760, ONIVA08G19830, ONIVA06G13700, ONIVA03G02120, ONIVA02G39600, ONIVA02G23450, ONIVA01G08920, ONIVA01G01890, ONIVA06G05170, ONIVA06G24070, ONIVA01G05610, ONIVA05G17860, ONIVA05G09010, ONIVA02G25240, ONIVA04G23520, ONIVA05G08970, ONIVA06G15860, ONIVA08G13820,
ONIVA01G35950, ONIVA03G07790, ONIVA01G09420, ONIVA06G05070, ONIVA06G25280, ONIVA12G02890, ONIVA07G06480, ONIVA01G20640, ONIVA05G21120, ONIVA12G17950, ONIVA02G25210, ONIVA01G46240, ONIVA08G25490, ONIVA04G15610, ONIVA02G08100, ONIVA01G16800, ONIVA01G00510, ONIVA01G51960, ONIVA03G36700, ONIVA03G00030, ONIVA02G22560, ONIVA05G02920, ONIVA01G40060, ONIVA03G28500, ONIVA04G11750,
ONIVA06G27710, ONIVA08G08460, ONIVA06G06860, ONIVA03G39890, ONIVA10G20420, ONIVA07G25830, ONIVA01G37950, ONIVA03G22670, ONIVA03G05030, ONIVA04G04240, ONIVA12G05640, ONIVA07G03990, ONIVA07G12910, ONIVA01G00390, ONIVA02G25250, ONIVA07G25420, ONIVA01G24150, ONIVA07G17960, ONIVA08G23670, ONIVA08G04280, ONIVA09G09710, ONIVA08G25940, ONIVA04G17570, ONIVA03G33490, ONIVA04G03210,
ONIVA07G26460, ONIVA02G25790, ONIVA06G22990, ONIVA03G29300, ONIVA11G20240, ONIVA09G01170, ONIVA01G12490, EPlONIG00000000523, ONIVA06G15900, ONIVA01G10140, ONIVA04G04040, ONIVA02G34820, ONIVA02G25230, ONIVA08G09970, ONIVA11G06600, ONIVA06G08620, ONIVA04G21490, ONIVA03G40300, ONIVA03G31400, ONIVA09G17730, ONIVA05G00630, ONIVA03G18960, ONIVA02G03160, ONIVA09G15730, ONIVA01G23920,
ONIVA03G27440, ONIVA11G15310, ONIVA05G04590, ONIVA01G28520, ONIVA05G18630, ONIVA12G05310, ONIVA04G19440, ONIVA03G11130, ONIVA12G03890, ONIVA11G19920, ONIVA07G11660, EPlONIG00000001911, ONIVA04G22390, ONIVA04G24570, ONIVA08G21820, ONIVA12G06570, ONIVA01G48470, ONIVA12G14980, ONIVA10G11490, ONIVA10G10600, ONIVA07G05620, ONIVA04G05410, ONIVA08G07870, ONIVA08G22810, ONIVA11G03920,
ONIVA12G03830, ONIVA02G19320, ONIVA05G05870, ONIVA07G07720, ONIVA08G01250, ONIVA03G03920, ONIVA01G33470, ONIVA04G09350, ONIVA08G25810, ONIVA08G05240, ONIVA08G08120, ONIVA05G13760, ONIVA06G07730, ONIVA03G43580, EPlONIG00000001668, ONIVA02G22540, ONIVA05G23950, ONIVA06G00740, EPlONIG00000000577, ONIVA01G12470, ONIVA03G27610, ONIVA10G22120, ONIVA02G20740, ONIVA06G31060, ONIVA12G13660,
ONIVA07G18030, ONIVA01G51030, ONIVA02G00930, ONIVA06G09360, ONIVA04G25030, ONIVA04G09590, ONIVA09G06540, ONIVA03G21800, ONIVA06G17240, ONIVA03G18490, ONIVA12G17980, ONIVA01G51220, EPlONIG00000001713, ONIVA03G26480, ONIVA02G05860, ONIVA01G51940, ONIVA08G09110, ONIVA01G13570, ONIVA07G17250, ONIVA02G40270, ONIVA03G07820, ONIVA02G34450, ONIVA09G07210, ONIVA04G28940, ONIVA05G07720,
ONIVA02G34200, ONIVA04G20620, ONIVA05G04160, ONIVA09G15880, ONIVA02G36380, ONIVA09G19330, ONIVA10G04730, EPlONIG00000001384, ONIVA03G23250, ONIVA02G28500, ONIVA10G02110, ONIVA01G50340, ONIVA02G25900, ONIVA01G47470, ONIVA05G06200, ONIVA02G13390, ONIVA08G08800, ONIVA03G39030, ONIVA03G16750, EPlONIG00000001577, ONIVA09G00090, ONIVA09G09830, ONIVA04G26650, ONIVA02G24320, ONIVA08G01010,
ONIVA01G33540, ONIVA07G16850, ONIVA03G26240, ONIVA06G28060, ONIVA05G03060, ONIVA06G08890, ONIVA04G16870, ONIVA02G04800, ONIVA02G09890, ONIVA03G17440, ONIVA09G16980, ONIVA04G23890, ONIVA08G12030, ONIVA07G26780, ONIVA09G08070, ONIVA12G09840, ONIVA02G15390, ONIVA01G27840, ONIVA03G44010, ONIVA01G15560, ONIVA08G02200, ONIVA01G47640, ONIVA07G20590, ONIVA07G06000, ONIVA02G34720,
ONIVA02G08660, ONIVA04G20930, ONIVA01G23080, ONIVA01G39330, ONIVA03G14370, ONIVA02G31360, ONIVA05G23220, ONIVA06G00120, ONIVA01G42720, ONIVA03G03060, EPlONIG00000000698, ONIVA05G04600, ONIVA08G13960, ONIVA01G09950, ONIVA04G11230, ONIVA09G11340, ONIVA07G20180, ONIVA07G18190, ONIVA01G29950, ONIVA01G49870, ONIVA12G07010, ONIVA08G17730, EPlONIG00000001861, ONIVA02G14150, ONIVA03G30200,
ONIVA04G14320, ONIVA06G22010, ONIVA06G21220, ONIVA12G12370, ONIVA12G18650, ONIVA06G25140, ONIVA06G30290, ONIVA03G12380, ONIVA01G33650, ONIVA09G11270, ONIVA07G18110, ONIVA02G40280, ONIVA07G09260, ONIVA02G29840, ONIVA01G06040, ONIVA08G09400, ONIVA06G04100, ONIVA07G24090, ONIVA01G43700, ONIVA01G24010, ONIVA03G23090, ONIVA12G03340, ONIVA10G02540, ONIVA09G07540, ONIVA11G17490
